Organism: Sphingomonas ginsenosidivorax. Proteins placed by automatic annotation (unreviewed entries).

Member: phosphatidylglycerol--prolipoprotein diacylglyceryl transferase (EC 2.5.1.145). Genes: lgt (FSB78_13310, A0A5C6UGB1)
  L-cysteinyl-[prolipoprotein] + a 1,2-diacyl-sn-glycero-3-phospho-(1'-sn-glycerol) = an S-1,2-diacyl-sn-glyceryl-L-cysteinyl-[prolipoprotein] + sn-glycerol 1-phosphate + H(+) [RHEA:56712]

Pathway: lipoprotein biosynthesis (diacylglyceryl transfer) (protein modification) in Sphingomonas ginsenosidivorax.
